Protoporphyrin-IX biosynthesis in Deinococcus arenae

Class: Porphyrin-containing compound metabolism. Proteins placed by automatic annotation (unreviewed entries).

Sub-pathway: 5-aminolevulinate from L-glutamyl-tRNA(Glu)
Step 1 of 2: glutamyl-tRNA reductase (EC 1.2.1.70). Genes: hemA (GCM10008956_29130, A0A8H9GR64)
  (S)-4-amino-5-oxopentanoate + tRNA(Glu) + NADP(+) = L-glutamyl-tRNA(Glu) + NADPH + H(+) [RHEA:12344]
Step 2 of 2: glutamate-1-semialdehyde 2,1-aminomutase (EC 5.4.3.8). Genes: hemL (GCM10008956_20000, A0A8H9L6L0)
  (S)-4-amino-5-oxopentanoate = 5-aminolevulinate [RHEA:14265]

Sub-pathway: coproporphyrinogen-III from 5-aminolevulinate
Step 1 of 4: porphobilinogen synthase (EC 4.2.1.24). Genes: GCM10008956_21710 (A0A8H9GU56)
  2 5-aminolevulinate = porphobilinogen + 2 H2O + H(+) [RHEA:24064]
Step 4 of 4: uroporphyrinogen decarboxylase (EC 4.1.1.37). Genes: hemE (GCM10008956_04910, A0A8H9GJ89)
  uroporphyrinogen III + 4 H(+) = coproporphyrinogen III + 4 CO2 [RHEA:19865]
